Hrh1
Organism: Rattus norvegicus (translated from human by orthology)
Identifier: P31390
Protein name: Histamine H1 receptor

Regulation collected from pathway and interaction resources:
- Phosphorylation at Thr140 by Camk2a [SIGNOR; PMID 15107581]
- Phosphorylation at Ser395 by Prkaca [SIGNOR; PMID 15328002]
- Phosphorylation at Ser397 by Prkca [SIGNOR; PMID 10101032, 15107581]; Camk2a [SIGNOR; PMID 15107581]; Prkaca [SIGNOR; PMID 15328002]
- Phosphorylation at Thr477 by Prkca [SIGNOR; PMID 15107581]